Streptomycin biosynthesis - Bacteroides faecium
KEGG pathway bfc00521
Organism: Bacteroides faecium (Prokaryotes > Bacteria > Bacteroidota > Bacteroides)
Projected from a reference pathway through KEGG orthologs, so not all of it need apply to this organism.
Class: Metabolism > Biosynthesis of other secondary metabolites

## dTDP-L-Rha biosynthesis, Glc-1P => dTDP-L-Rha (module M00793, complete in this genome)
1. D-Glucose 1-phosphate => dTDP-glucose. dTTP + D-Glucose 1-phosphate <=> Diphosphate + dTDP-glucose (R02328, EC 2.7.7.24). Catalysed by glucose-1-phosphate thymidylyltransferase: rfbA (BacF7301_25160).
2. dTDP-glucose => dTDP-4-oxo-6-deoxy-D-glucose. dTDP-glucose <=> dTDP-4-oxo-6-deoxy-D-glucose + H2O (R06513, EC 4.2.1.46). Catalysed by dTDP-glucose 4,6-dehydratase: rfbB (BacF7301_15815), rfbB (BacF7301_25155).
3. dTDP-4-oxo-6-deoxy-D-glucose <=> dTDP-4-dehydro-beta-L-rhamnose (R06514, EC 5.1.3.13). Catalysed by dTDP-4-dehydrorhamnose 3,5-epimerase: rfbC (BacF7301_18450).
4. dTDP-4-dehydro-beta-L-rhamnose => dTDP-L-rhamnose. dTDP-L-rhamnose + NADP+ <=> dTDP-4-dehydro-beta-L-rhamnose + NADPH + H+ (R02777, EC 1.1.1.133). Catalysed by dTDP-4-dehydrorhamnose reductase: BacF7301_19190, rfbD (BacF7301_23530).

## Further reactions
* D-Glucose 1-phosphate <=> D-Glucose 6-phosphate (R08639, EC 5.4.2.2). Catalysed by phosphoglucomutase: BacF7301_22730.
* D-Glucose 6-phosphate <=> 1D-myo-Inositol 3-phosphate (R07324, EC 5.5.1.4). Catalysed by myo-inositol-1-phosphate synthase: BacF7301_22625.
* 1D-myo-Inositol 3-phosphate => myo-Inositol. 1D-myo-Inositol 3-phosphate + H2O <=> myo-Inositol + Orthophosphate (R01187, EC 3.1.3.25). Catalysed by myo-inositol-1(or 4)-monophosphatase: BacF7301_02805.
* D-Glucose => D-Glucose 6-phosphate. ATP + D-Glucose <=> ADP + D-Glucose 6-phosphate (R00299, EC 2.7.1.1, 2.7.1.2). Catalysed by hexokinase: BacF7301_24245; glucokinase: BacF7301_01345, BacF7301_13555.

## Modules complete in this genome
* dTDP-L-Rha biosynthesis, Glc-1P => dTDP-L-Rha (M00793)
